Pathway: Ether lipid metabolism - Marixanthomonas sp. SCSIO 43207
KEGG pathway marx00565
Organism: Marixanthomonas sp. SCSIO 43207 (Prokaryotes > Bacteria > Bacteroidota > Marixanthomonas)
Projected from a reference pathway through KEGG orthologs, so not all of it need apply to this organism.
Class: Metabolism > Lipid metabolism

[Reactions]
- O-1-Alk-1-enyl-2-acyl-sn-glycero-3-phosphoethanolamine => 1-(1-Alkenyl)-sn-glycero-3-phosphoethanolamine. O-1-Alk-1-enyl-2-acyl-sn-glycero-3-phosphoethanolamine + H2O <=> 1-(1-Alkenyl)-sn-glycero-3-phosphoethanolamine + Carboxylate (R07379, EC 3.1.1.4). Catalysed by phospholipase A1/A2: INR76_12125.
- 1-Radyl-2-acyl-sn-glycero-3-phosphocholine => 1-Organyl-2-lyso-sn-glycero-3-phosphocholine. 1-Radyl-2-acyl-sn-glycero-3-phosphocholine + H2O <=> 1-Organyl-2-lyso-sn-glycero-3-phosphocholine + Carboxylate (R07387, EC 3.1.1.4). Catalysed by phospholipase A1/A2: INR76_12125.
